MapMan bin: Cell wall organisation > pectin > rhamnogalacturonan II > biosynthesis > 1,3-alpha-D-xylosyltransferase
Species: Brassica rapa
Database: MapMan bin assignment (PLAZA 5.0)
Identifier: 21.3.3.1.1
Parent bin: Cell wall organisation > pectin > rhamnogalacturonan II > biosynthesis

Genes assigned to this bin (8):
- BraA01t03030Z
- BraA03t12366Z
- BraA01t03031Z
- BraA03t12317Z
- BraA03t15670Z
- BraA08t33098Z
- BraA03t12320Z
- BraA09t35802Z
